10 > 8 > 2 > 2
Solanum tuberosum, MapMan bin assignment (Mercator4 v7, UniTato)

Identifier: 10.8.2.2
Parent bin: Phytohormone action > salicylic acid > perception and signal transduction

Genes assigned to this bin (1):
- Soltu.DM.07G011890
